Complex: Predicted complex PQBP1-UBL5-WBP11
Organism: Homo sapiens
Complex Portal accession: CPX-11762

Components:
1. PQBP1 (Polyglutamine-binding protein 1, UniProt O60828)
2. UBL5 (Ubiquitin-like protein 5, UniProt Q9BZL1)
3. WBP11 (WW domain-binding protein 11, UniProt Q9Y2W2)

hu.MAP: huMAP3_09882.1
Evidence: machine learning method evidence used in automatic assertion (ECO:0008004)